A KEGG organism pathway
Organism: Vitis vinifera (wine grape) (Eukaryotes > Plants > Eudicots > Grape family)
The steps and any description are KEGG's general ones. This genome's genes are matched to them by orthology.

[Reaction sequence 1]
(1) UDP-glucose => UDP-4-dehydro-6-deoxy-D-glucose. UDP-glucose <=> UDP-4-dehydro-6-deoxy-D-glucose + H2O (R00293, EC 4.2.1.76). Catalysed by UDP-glucose 4,6-dehydratase: 100253745, 100260586.
(2) UDP-4-dehydro-6-deoxy-D-glucose <=> UDP-4-keto-rhamnose (R08704, EC 1.1.1.-, 5.1.3.-). Catalysed by 3,5-epimerase/4-reductase: 100254814.
(3) UDP-4-keto-rhamnose => UDP-L-rhamnose. UDP-4-keto-rhamnose + NADPH + H+ <=> UDP-L-rhamnose + NADP+ (R08705, EC 1.1.1.-). Catalysed by 3,5-epimerase/4-reductase: 100254814.

[Reaction sequence 2]
(1) GDP-mannose => GDP-4-dehydro-6-deoxy-D-mannose. GDP-mannose <=> GDP-4-dehydro-6-deoxy-D-mannose + H2O (R00888, EC 4.2.1.47). Catalysed by GDPmannose 4,6-dehydratase: 100264358.
(2) GDP-4-dehydro-6-deoxy-D-mannose => GDP-L-fucose. GDP-L-fucose + NADP+ <=> GDP-4-dehydro-6-deoxy-D-mannose + NADPH + H+ (R05692, EC 1.1.1.271). Catalysed by GDP-L-fucose synthase: 100267310.

[Reaction sequence 3 (genes listed for only part of it)]
(1) D-Ribulose 5-phosphate <=> D-Arabinose 5-phosphate. D-Arabinose 5-phosphate <=> D-Ribulose 5-phosphate (R01530, EC 5.3.1.13). Catalysed by arabinose-5-phosphate isomerase: 100249789.
(2) D-Arabinose 5-phosphate => 3-Deoxy-D-manno-octulosonate 8-phosphate. 3-Deoxy-D-manno-octulosonate 8-phosphate + Orthophosphate <=> Phosphoenolpyruvate + D-Arabinose 5-phosphate + H2O (R03254, EC 2.5.1.55). Catalysed by 2-dehydro-3-deoxyphosphooctonate aldolase (KDO 8-P synthase): 100255394.
(3) 3-Deoxy-D-manno-octulosonate 8-phosphate => 3-Deoxy-D-manno-octulosonate. Reaction R03350. No gene is listed for this step.
(4) 3-Deoxy-D-manno-octulosonate => CMP-3-deoxy-D-manno-octulosonate. CTP + 3-Deoxy-D-manno-octulosonate <=> Diphosphate + CMP-3-deoxy-D-manno-octulosonate (R03351, EC 2.7.7.38). Catalysed by 3-deoxy-manno-octulosonate cytidylyltransferase (CMP-KDO synthetase): 100246238, 100248631.

[Further reactions]
  UDP-glucose => UDP-glucuronate. UDP-glucose + H2O + 2 NAD+ <=> UDP-glucuronate + 2 NADH + 2 H+ (R00286, EC 1.1.1.22). Catalysed by UDPglucose 6-dehydrogenase: 100250128, 100261061, 100264653.
  D-Mannose 1-phosphate <=> GDP-mannose. GTP + D-Mannose 1-phosphate <=> Diphosphate + GDP-mannose (R00885, EC 2.7.7.13). Catalysed by mannose-1-phosphate guanylyltransferase: 100233006, 100241648, 100255999.
  Ferricytochrome b5 => Ferrocytochrome b5. NADH + 2 Ferricytochrome b5 <=> NAD+ + 2 Ferrocytochrome b5 + H+ (R00100, EC 1.6.2.2). Catalysed by cytochrome-b5 reductase: 100247986, 100254338, 100259177, 100263819.
  D-Glucose 1-phosphate <=> UDP-glucose. UTP + D-Glucose 1-phosphate <=> Diphosphate + UDP-glucose (R00289, EC 2.7.7.64, 2.7.7.9). Catalysed by UTP--glucose-1-phosphate uridylyltransferase: 100253896; UDP-sugar pyrophosphorylase: 100259254; UTP---glucose-1-phosphate uridylyltransferase: 100241552.
  N-Acetyl-alpha-D-glucosamine 1-phosphate => UDP-N-acetyl-alpha-D-glucosamine. UTP + N-Acetyl-alpha-D-glucosamine 1-phosphate <=> Diphosphate + UDP-N-acetyl-alpha-D-glucosamine (R00416, EC 2.7.7.23). Catalysed by UDP-N-acetylglucosamine/UDP-N-acetylgalactosamine diphosphorylase: 100256047.

The pathway described above: O-Antigen nucleotide sugar biosynthesis - Vitis vinifera (wine grape)
KEGG pathway vvi00541
Class: Metabolism > Glycan biosynthesis and metabolism

[Modules complete in this genome]
  GDP-L-Fuc biosynthesis, GDP-Man => GDP-L-Fuc (M01016)
  UDP-L-Rha biosynthesis, UDP-Glc => UDP-L-Rha (M01021)
